Target: Senp5
Organism: Mus musculus (translated from human by orthology)
Evidence: text mining, prediction, high-throughput screens or automatic expansion of pathway diagrams; not curated as such by hand
Identifier: Q6NXL6
Protein name: Sentrin-specific protease 5

Text-mined or predicted regulation:
1. Transcription factors without a cited paper, each regulates transcription of Senp5: Ctcf, E2f1, E2f4, Ets1, Fos, Foxa1, Gata3, Hnf4a, Mitf, Prdm14, Tfap2c [PAZAR, DoRothEA confidence D]; Nfe2l1 [ReMap, DoRothEA confidence D]